D-myo-inositol-5-phosphate metabolism

Organism: Zea mays M162W
Source: MaizeGDB_E2P2_M162W E2P2 pathway table (computationally predicted pathway/genome database)

Reactions in order:
1. a 1-phosphatidyl-1D-myo-inositol 4,5-bisphosphate + H2O => a 1-phosphatidyl-1D-myo-inositol 5-phosphate + phosphate (EC 3.1.3.78; RXN-9779)
   no enzyme is linked to this step in the database
   follows step 3
2. 1-phosphatidyl-1D-myo-inositol 3,5-bisphosphate + H2O => a 1-phosphatidyl-1D-myo-inositol 5-phosphate + phosphate (EC 3.1.3.95; RXN-10958)
   enzyme: phosphatidylinositol-3,5-bisphosphate 3-phosphatase, encoded by Zm00033ab041680, Zm00033ab228510
3. a 1-phosphatidyl-1D-myo-inositol 5-phosphate + ATP => a 1-phosphatidyl-1D-myo-inositol 4,5-bisphosphate + ADP + H+ (EC 2.7.1.149; 2.7.1.149-RXN)
   no enzyme is linked to this step in the database
   follows step 1
4. a 1-phosphatidyl-1D-myo-inositol 4,5-bisphosphate + H2O => a 1,2-diacyl-sn-glycerol + D-myo-inositol (1,4,5)-trisphosphate + H+ (EC 3.1.4.11; 3.1.4.11-RXN)
   enzyme: phosphoinositide phospholipase C, encoded by Zm00033ab014340, Zm00033ab117690, Zm00033ab242320, Zm00033ab242330, Zm00033ab416900

Genes (7): Zm00033ab041680, Zm00033ab228510, Zm00033ab014340, Zm00033ab117690, Zm00033ab242320, Zm00033ab242330, Zm00033ab416900

Identifier: PWY-6367
Pathway class: Cyclitol Biosynthesis; Phospholipid Biosynthesis
Linked pathways: 1-phosphatidyl-1D-myo-inositol 3,5-bisphosphate -> 3-phosphoinositide biosynthesis; D-myo-inositol (1,4,5)-trisphosphate -> D-myo-inositol (1,4,5)-trisphosphate degradation -> D-myo-inositol (1,3,4)-trisphosphate biosynthesis
Evidence in the reference record: experimental
References: PMID 18774718

Summary (from the reference record of this pathway):
General Background myo-Inositol-containing phospholipids play an important role in the control of cellular functions within eukaryotic cells, being part of the intracellular signal transductions pathways from various regulators, including hormones, neurotransmitters, growth factors, and serum [PMID 164246]. When these regulators interact with their receptors in cell membranes, they induce the hydrolysis of certain phosphoinositides to produce second messenger molecules. phosphatidylinositol 5-phosphate was discovered in 1997 in mammalian fibroblasts as a source for phosphatidylinositol 4,5-bisphosphate [PMID 9367159], and is still considered the least-characterized member of the phosphoinositol family. It is believed to play a role as a regulator of membrane trafficking [PMID 18774718]. The best established pathway for the synthesis of phosphatidylinositol 5-phosphate is the dephosphorylation of 1-phosphatidyl-1D-myo-inositol 3,5-bisphosphate, catalyzed by a number of myotubularin-related phosphatases, such as MTMR3 [PMID 11676921] and MTMR14 [PMID 17008356]. Another source for the compound is the removal of the 4-phosphate group from a 1-phosphatidyl-1D-myo-inositol 4,5-bisphosphate by either of two dedicated phsphatases, encoded by TMEM55A and TMEM55B [PMID 16365287]. It has been shown that phosphatidylinositol 5-phosphate is phosphorylated to a 1-phosphatidyl-1D-myo-inositol 4,5-bisphosphate by phosphatidylinositol-5-phosphate 4-kinase, encoded by PIP4K2A [PMID 9367159]. However, the concentration of phosphatidylinositol 5-phosphate in the cell is very low (about 2% of phosphatidylinositol 4-phosphate), and thus it is unlikely that its main role is as a source of a 1-phosphatidyl-1D-myo-inositol 4,5-bisphosphate biosynthesis. However, the exact role of this compound in the cell is still unknown.
